Glutathione metabolism - Helcobacillus massiliensis
KEGG pathway hmm00480
Organism: Helcobacillus massiliensis (Prokaryotes > Bacteria > Actinomycetota > Helcobacillus)
Genes are placed on KEGG's reference pathway by orthology. The organism may not use every step.
Only part of this genome's gene assignments is listed here.
Class: Metabolism > Metabolism of other amino acids

[Reactions]
L-Glutamate => gamma-L-Glutamyl-L-cysteine. ATP + L-Glutamate + L-Cysteine <=> ADP + Orthophosphate + gamma-L-Glutamyl-L-cysteine (R00894, EC 6.3.2.2). Catalysed by glutamate---cysteine ligase / carboxylate-amine ligase: R3I40_07205.
5-Oxoproline => L-Glutamate. ATP + 5-Oxoproline + 2 H2O <=> ADP + Orthophosphate + L-Glutamate (R00251, EC 3.5.2.9). Catalysed by 5-oxoprolinase (ATP-hydrolysing) subunit A: R3I40_07665.
Glutathione => Glutathione disulfide. Hydrogen peroxide + 2 Glutathione <=> Glutathione disulfide + 2 H2O (R00274, EC 1.11.1.9). Catalysed by glutathione peroxidase: R3I40_11215.
Cys-Gly => Glycine + L-Cysteine. Cys-Gly + H2O <=> L-Cysteine + Glycine (R00899, EC 3.4.11.1, 3.4.11.2). Catalysed by leucyl aminopeptidase: R3I40_05225; aminopeptidase N: pepN (R3I40_06625).
R-S-Cysteinylglycine => S-Substituted L-cysteine + Glycine. R-S-Cysteinylglycine + H2O <=> S-Substituted L-cysteine + Glycine (R04951, EC 3.4.11.1, 3.4.11.2). Catalysed by leucyl aminopeptidase: R3I40_05225; aminopeptidase N: pepN.
NADP+ => NADPH. Isocitrate + NADP+ <=> 2-Oxoglutarate + CO2 + NADPH + H+ (R00267, EC 1.1.1.42). Catalysed by isocitrate dehydrogenase: R3I40_06885.
NADP+ => NADPH. 6-Phospho-D-gluconate + NADP+ <=> D-Ribulose 5-phosphate + CO2 + NADPH + H+ (R01528, EC 1.1.1.44). Catalysed by 6-phosphogluconate dehydrogenase: gndA (R3I40_08525).
NADP+ => NADPH. beta-D-Glucose 6-phosphate + NADP+ <=> D-Glucono-1,5-lactone 6-phosphate + NADPH + H+ (R02736, EC 1.1.1.363, 1.1.1.49). Catalysed by glucose-6-phosphate 1-dehydrogenase: zwf (R3I40_04735).
